Acetoin degradation in Actinoplanes derwentensis

Class: Ketone degradation. Proteins placed by automatic annotation (unreviewed entries).

Other members. Genes: SAMN04489716_8186 (A0A1H2D6A4)
